L-kynurenine degradation in Anopheles sinensis

Class: Amino-acid degradation. Proteins placed by automatic annotation (unreviewed entries).

Other members. Genes: ASIC004758 (A0A084VHT5)
